One subsystem of AGORA2 Bdellovibrio bacteriovorus str Tiberius, a genome-scale metabolic model of Bdellovibrio bacteriovorus str Tiberius, version 2.01: 4 reactions and 4 genes.

1. Adenine Phosphoribosyltransferase, EC 2.4.2.7, 2.4.2.8
   Adenine + 5-Phospho-alpha-D-ribose 1-diphosphate => AMP + Diphosphate  (cytosol)
   Genes: BDT_RS03990

2. Guanine Phosphoribosyltransferase, EC 2.4.2.22, 2.4.2.7, 2.4.2.8
   Guanine + 5-Phospho-alpha-D-ribose 1-diphosphate => GMP + Diphosphate  (cytosol)
   Genes: BDT_RS15785 or BDT_RS00575

3. Hypoxanthine Phosphoribosyltransferase (Hypoxanthine), EC 2.4.2.8
   Hypoxanthine + 5-Phospho-alpha-D-ribose 1-diphosphate => IMP + Diphosphate  (cytosol)
   Genes: BDT_RS15785 or BDT_RS00575

4. uracil phosphoribosyltransferase, EC 2.4.2.9
   5-Phospho-alpha-D-ribose 1-diphosphate + uracil => Diphosphate + UMP  (cytosol)
   Genes: BDT_RS07675 and unknown gene

Genes: BDT_RS03990, BDT_RS15785, BDT_RS00575, BDT_RS07675

Subsystem: Nucleotide salvage pathway